# Arginine biosynthesis - Flavobacterium soyae
KEGG pathway fsf00220
Organism: Flavobacterium soyae (Prokaryotes > Bacteria > Bacteroidota > Flavobacterium)
The steps and any description are KEGG's general ones. This genome's genes are matched to them by orthology.
Only part of this genome's gene assignments is listed here.
Class: Metabolism > Amino acid metabolism

[Ornithine biosynthesis, glutamate => ornithine (module M00028, partly present)]
1. L-Glutamate => N-Acetyl-L-glutamate. Reaction R00259.
2. N-Acetyl-L-glutamate => N-Acetyl-L-glutamate 5-phosphate. ATP + N-Acetyl-L-glutamate <=> ADP + N-Acetyl-L-glutamate 5-phosphate (R02649, EC 2.7.2.8). Catalysed by acetylglutamate kinase: argB (AABD74_13885).
3. N-Acetyl-L-glutamate 5-phosphate => N-Acetyl-L-glutamate 5-semialdehyde. N-Acetyl-L-glutamate 5-semialdehyde + Orthophosphate + NADP+ <=> N-Acetyl-L-glutamate 5-phosphate + NADPH + H+ (R03443, EC 1.2.1.38). Catalysed by N-acetyl-gamma-glutamyl-phosphate reductase: argC (AABD74_13860).
4. N-Acetyl-L-glutamate 5-semialdehyde => N-Acetylornithine. N-Acetylornithine + 2-Oxoglutarate <=> N-Acetyl-L-glutamate 5-semialdehyde + L-Glutamate (R02283, EC 2.6.1.11). Catalysed by acetylornithine/N-succinyldiaminopimelate aminotransferase: AABD74_13170, AABD74_13865.
5. N-Acetylornithine => L-Ornithine. Reaction R00669 or R02282.

[Ornithine-ammonia cycle (module M00978, partly present)]
1. Ammonia => L-Glutamine. ATP + L-Glutamate + Ammonia <=> ADP + Orthophosphate + L-Glutamine (R00253, EC 6.3.1.2). Catalysed by glutamine synthetase: AABD74_12010.
2. L-Glutamine => Carbamoyl phosphate. 2 ATP + L-Glutamine + HCO3- + H2O <=> 2 ADP + Orthophosphate + L-Glutamate + Carbamoyl phosphate (R00575, EC 6.3.5.5). Catalysed by carbamoyl-phosphate synthase large subunit: carB (AABD74_00550); carbamoyl-phosphate synthase small subunit: carA (AABD74_01855).
3. Carbamoyl phosphate => L-Citrulline. Reaction R01398.
4. L-Citrulline => N-(L-Arginino)succinate. Reaction R01954.
5. N-(L-Arginino)succinate => L-Arginine. N-(L-Arginino)succinate <=> Fumarate + L-Arginine (R01086, EC 4.3.2.1). Catalysed by argininosuccinate lyase: argH (AABD74_13895).
6. L-Arginine => CO2 + Ammonia. Reaction R13308.

[Further reactions]
  L-Glutamate <=> Ammonia. L-Glutamate + NADP+ + H2O <=> 2-Oxoglutarate + Ammonia + NADPH + H+ (R00248, EC 1.4.1.4). Catalysed by glutamate dehydrogenase (NADP+): gdhA (AABD74_03415).
  L-Glutamine => Ammonia. L-Glutamine + H2O <=> L-Glutamate + Ammonia (R00256, EC 6.3.5.5). Catalysed by carbamoyl-phosphate synthase large subunit: carB; carbamoyl-phosphate synthase small subunit: carA.
  2-Oxoglutarate => L-Glutamate. L-Aspartate + 2-Oxoglutarate <=> Oxaloacetate + L-Glutamate (R00355, EC 2.6.1.1). Catalysed by aspartate aminotransferase: AABD74_08560, AABD74_11645.
